AGORA2 Corynebacterium efficiens YS 314: Fructose and mannose metabolism
Organism: Corynebacterium efficiens YS 314
5 reactions and 5 genes.

1. D-Fructose 1-Phosphate D-Glyceraldehyde-3-Phosphate-Lyase, EC 4.1.2.13
   D-Fructose 1-phosphate <-> Dihydroxyacetone phosphate + D-Glyceraldehyde  (cytosol)
   Genes: CE_RS12880

2. Hexokinase (D-Mannose:ATP), EC 2.7.1.1, 2.7.1.7
   ATP + D-Mannose -> ADP + H+ + D-Mannose 6-phosphate  (cytosol)

3. Mannose-6-Phosphate Isomerase, EC 5.3.1.8
   D-Mannose 6-phosphate <-> D-Fructose 6-phosphate  (cytosol)
   Genes: CE_RS03930

4. D-Fructose-6-phosphate D-erythrose-4-phosphate-lyase, EC 4.1.2.22
   D-Fructose 6-phosphate + phosphate -> Acetyl phosphate + D-Erythrose 4-phosphate + H2O  (cytosol)
   Genes: CE_RS02210

5. Phosphomannomutase, EC 5.4.2.8
   D-Mannose 1-phosphate <-> D-Mannose 6-phosphate  (cytosol)
   Genes: CE_RS03920 or CE_RS03650